A KEGG organism pathway
Organism: Astur gentilis (Northern goshawk) (Eukaryotes > Animals > Birds > Accipitriformes)
The steps and any description are KEGG's general ones. This genome's genes are matched to them by orthology.
Only part of this genome's gene assignments is listed here.

## Interactions and regulation (reference wiring, genes placed by orthology)
- Key: -> activation, -| inhibition, => induced expression, =| repressed expression, --- binding, -+- dissociation, ..> indirect effect, -/- lost interaction, ... state change.
- the complex of IGF1R + INS -> IRS1/IRS2
- the complex of IGF1R + INS -> HRAS group (HRAS, KRAS, NRAS, MRAS, RRAS2) (indirect effect)
- IRS1/IRS2 -> PIK3CD group (PIK3CD, PIK3CB, PIK3CA, PIK3R1, PIK3R2, PIK3R3)
- PIK3CD group -> Phosphatidylinositol-3,4,5-trisphosphate (phosphorylation)
- Phosphatidylinositol-3,4,5-trisphosphate -> PDPK1
- PDPK1 -> AKT2/AKT1/AKT3 (phosphorylation)
- AKT2/AKT1/AKT3 -| the complex of TSC2 + TSC1 (phosphorylation)
- the complex of TSC2 + TSC1 -| RHEB
- RHEB -> the complex of RPTOR + MTOR + MLST8
- the complex of RPTOR + MTOR + MLST8 -> IGBP1; RPS6KB1/RPS6KB2
- the complex of RPTOR + MTOR + MLST8 -| ULK1/ULK2; ATG13 (phosphorylation)
- RPS6KB1/RPS6KB2 -| IRS1/IRS2 (indirect effect)
- IGBP1 -> PPP2CB/PPP2CA
- PPP2CB/PPP2CA -| ULK1/ULK2 (dephosphorylation)
- ULK1/ULK2 -> ATG2B; RB1CC1; ATG13; BECN1; AMBRA1; SMCR8 (phosphorylation)
- ULK1/ULK2 -> ATG14
- ULK1/ULK2 --- ATG101
- ATG13 --- RB1CC1; ATG101
- ATG13 -> ATG14; VMP1
- RB1CC1 -> ATG16L1
- VMP1 -> BECN1
- BECN1 -> NRBF2; PIK3C3
- NRBF2 -> PIK3C3
- PIK3C3 -> 1-Phosphatidyl-D-myo-inositol (phosphorylation)
- ATG14 -> NRBF2
- ATG14 --- BECN1
- ATG2B --- WIPI1/WDR45B
- WIPI1/WDR45B -> ATG16L1
- AMBRA1 -> BECN1 (phosphorylation)
- AMBRA1 -> TRAF6
- TRAF6 -> ULK1/ULK2 (ubiquitination)
- HRAS group -> PDPK1 (indirect effect)
- HRAS group -> RAF1
- RAF1 -> MAP2K1/MAP2K2 (phosphorylation)
- MAP2K1/MAP2K2 -> MAPK1 (phosphorylation)
- MAPK1 -> the complex of TSC2 + TSC1 (phosphorylation)
- PTEN -| Phosphatidylinositol-3,4,5-trisphosphate (dephosphorylation)
- the complex of TBK1 + TANK -> SMCR8 (phosphorylation)
- the complex of C9orf72 + WDR41 + SMCR8 -> RAB8A
- RAB8A --- GDP
- RAB8A --- GTP
- RAB8A -> SQSTM1
- RAB1A -> C9orf72
- C9orf72 --- ULK1/ULK2; ATG13; RB1CC1
- HIF1A -> DDIT4; BNIP3 (indirect effect)
- BNIP3 -| RHEB; the complex of BCL2 + BCL2L1
- the complex of BCL2 + BCL2L1 -| BECN1
- DDIT4 -> the complex of TSC2 + TSC1
- PRKCD -> MAPK8/MAPK10/MAPK9
- MAPK8/MAPK10/MAPK9 -| the complex of BCL2 + BCL2L1 (phosphorylation)
- 126050172 [RRAGA_B] -> the complex of RPTOR + MTOR + MLST8
- MLST8 --- MTOR
- STK11 -> PRKAA1 group (PRKAA1, PRKAA2, 126035282 [PRKAA], 126035404 [PRKAA]) (phosphorylation)
- PRKAA1 group -> the complex of TSC2 + TSC1 (phosphorylation)
- PRKAA1 group -| RPTOR (phosphorylation)
- RPTOR --- MTOR
- CAMKK2 -> PRKAA1 group (phosphorylation)
- MAP3K7 -> PRKAA1 group (phosphorylation)
- PRKACB/126043167 [PKA] -| PRKAA1 group; ULK1/ULK2; ATG13; GABARAP group (GABARAP, GABARAPL2, MAP1LC3C, 126047768 [GABARAP], 126043187 [MAP1LC]) (phosphorylation)
- ITPR1 -| BECN1
- TP53INP2 -> VMP1; GABARAP group
- STX17 -> ATG14
- SH3GLB1 -> UVRAG
- UVRAG -| ATG14 (indirect effect)
- UVRAG -> RUBCN; BECN1
- RUBCN -| PIK3C3 (indirect effect)
- ERN2/ERN1 -> MAPK8/MAPK10/MAPK9 (indirect effect)
- EIF2AK3 phosphorylates EIF2S1
- EIF2AK4 phosphorylates EIF2S1
- DAPK1 group (DAPK1, DAPK3, DAPK2, 126040555 [DAPK]) -> BECN1 (phosphorylation)
- HMGB1 -> BECN1
- PIK3R4 -> PIK3C3
- MTMR4/MTMR3 -| 1-Phosphatidyl-1D-myo-inositol 3-phosphate (dephosphorylation)
- 1-Phosphatidyl-1D-myo-inositol 3-phosphate -> WIPI1/WDR45B; ZFYVE1
- MTMR14 -| 1-Phosphatidyl-1D-myo-inositol 3-phosphate (dephosphorylation)
- ATG7 -> ATG12; GABARAP group
- ATG12 --- ATG5
- ATG10 -> ATG12
- ATG16L1 --- the complex of ATG5 + ATG12
- RAB33B -> ATG16L1
- the complex of ATG12 + ATG5 + ATG16L1 -> ATG3
- the complex of ATG12 + ATG5 + ATG16L1 -> GABARAP group (indirect effect)
- ATG3 -> GABARAP group
- PRKCQ -> GABARAP group (indirect effect)
- ATG4B/ATG4C/ATG4A -> GABARAP group
- CFLAR -| ATG3
- Phosphatidylethanolamine --- GABARAP group
- GABARAP group --- SQSTM1 group (SQSTM1, NBR1, OPTN, CALCOCO2, TAX1BP1, WDFY3)
- SQSTM1 group --- UBA52/RPS27A/UBB
- STX17 --- SNAP29
- SNAP29 --- VAMP8
- YKT6 --- SNAP29
- SNAP29 --- STX7
- GABARAP group --- EPG5; PLEKHM1; VPS11 group (VPS11, VPS16, VPS18, VPS33A, VPS39, VPS41); BIRC6; GORASP1
- EPG5 --- RAB7A/RAB7B
- VPS11 group --- RAB7A/RAB7B
- PLEKHM1 --- RAB7A/RAB7B

## Genes
- PIK3C3 (126035982): phosphatidylinositol 3-kinase catalytic subunit type 3 isoform X1 [K00914; EC 2.7.1.137]
- PIK3CD (126038725): phosphatidylinositol 4,5-bisphosphate 3-kinase catalytic subunit delta isoform isoform X1 [K00922; EC 2.7.1.153]
- PIK3CB (126039498): phosphatidylinositol 4,5-bisphosphate 3-kinase catalytic subunit beta isoform [K00922; EC 2.7.1.153]
- PIK3CA (126039662): phosphatidylinositol 4,5-bisphosphate 3-kinase catalytic subunit alpha isoform [K00922; EC 2.7.1.153]
- PTEN (126042675): phosphatidylinositol 3,4,5-trisphosphate 3-phosphatase and dual-specificity protein phosphatase PTEN [K01110; EC 3.1.3.16, 3.1.3.48, 3.1.3.67]
- CTSB (126046594): cathepsin B [K01363; EC 3.4.22.1]
- CTSL (126036206): procathepsin L [K01365; EC 3.4.22.15]
- 126042196: procathepsin L-like isoform X1 [K01365; EC 3.4.22.15]
- CTSD (126047285): cathepsin D [K01379; EC 3.4.23.5]
- BCL2 (126048590): apoptosis regulator Bcl-2 [K02161]
- PIK3R1 (126035899): phosphatidylinositol 3-kinase regulatory subunit alpha isoform X1 [K02649]
- PIK3R2 (126041847): phosphatidylinositol 3-kinase regulatory subunit beta [K02649]
- PIK3R3 (126041935): phosphatidylinositol 3-kinase regulatory subunit gamma isoform X1 [K02649]
- HRAS (126047240): GTPase HRas [K02833]
- UBA52 (126041962): ubiquitin-60S ribosomal protein L40 [K02927]
- RPS27A (126038494): ubiquitin-40S ribosomal protein S27a [K02977]
- TRAF6 (126049491): TNF receptor-associated factor 6 [K03175; EC 2.3.2.27]
- EIF2S1 (126049352): translation initiation factor 2 subunit 1 [K03237]
- PRKACB (126042137): cAMP-dependent protein kinase catalytic subunit beta isoform X1 [K04345; EC 2.7.11.11]
- 126043167: cAMP-dependent protein kinase catalytic subunit alpha isoform X1 [K04345; EC 2.7.11.11]
- RAF1 (126049891): RAF proto-oncogene serine/threonine-protein kinase isoform X1 [K04366; EC 2.7.11.1]
- MAP2K1 (126043484): dual specificity mitogen-activated protein kinase kinase 1 [K04368; EC 2.7.12.2]
- MAP2K2 (126041897): dual specificity mitogen-activated protein kinase kinase 2 [K04369; EC 2.7.12.2]
- MAPK1 (126040843): mitogen-activated protein kinase 1 [K04371; EC 2.7.11.24]
- PPP2CB (126044774): serine/threonine-protein phosphatase 2A catalytic subunit beta isoform isoform X1 [K04382; EC 3.1.3.16]
- PPP2CA (126051118): serine/threonine-protein phosphatase 2A catalytic subunit alpha isoform [K04382; EC 3.1.3.16]
- MAP3K7 (126046221): mitogen-activated protein kinase kinase kinase 7 isoform X1 [K04427; EC 2.7.11.25]
- MAPK8 (126042643): mitogen-activated protein kinase 8 isoform X1 [K04440; EC 2.7.11.24]
- MAPK10 (126044892): mitogen-activated protein kinase 10 isoform X1 [K04440; EC 2.7.11.24]
- MAPK9 (126050836): mitogen-activated protein kinase 9 isoform X1 [K04440; EC 2.7.11.24]
- AKT2 (126036142): RAC-beta serine/threonine-protein kinase [K04456; EC 2.7.11.1]
- AKT1 (126050514): RAC-alpha serine/threonine-protein kinase isoform X1 [K04456; EC 2.7.11.1]
- AKT3 (126051764): RAC-gamma serine/threonine-protein kinase isoform X1 [K04456; EC 2.7.11.1]
- INS (126047226): insulin [K04526]
- BCL2L1 (126045873): Bcl-2-like 1 (apoptosis regulator Bcl-X) [K04570]
- RPS6KB1 (126040025): ribosomal protein S6 kinase beta-1 isoform X1 [K04688; EC 2.7.11.1]
- RPS6KB2 (126047500): LOW QUALITY PROTEIN: ribosomal protein S6 kinase beta-2 [K04688; EC 2.7.11.1]
- CFLAR (126047948): CASP8 and FADD-like apoptosis regulator [K04724]
- ITPR1 (126049978): inositol 1,4,5-triphosphate receptor type 1 [K04958]
- IGF1R (126043427): insulin-like growth factor 1 receptor isoform X1 [K05087; EC 2.7.10.1]
- TBK1 (126034369): serine/threonine-protein kinase TBK1 [K05410; EC 2.7.11.10]
- PRKCD (126049843): protein kinase C delta type isoform X1 [K06068; EC 2.7.11.13]
- PDPK1 (126033889): 3-phosphoinositide-dependent protein kinase 1 isoform X1 [K06276; EC 2.7.11.1]
- IRS2 (126052839): LOW QUALITY PROTEIN: insulin receptor substrate 2 [K07187]
- 126035282: 5'-AMP-activated protein kinase catalytic subunit alpha-1-like isoform X1 [K07198; EC 2.7.11.31]
- 126035404: LOW QUALITY PROTEIN: 5'-AMP-activated protein kinase catalytic subunit alpha-1-like [K07198; EC 2.7.11.31]
- PRKAA1 (126035818): 5'-AMP-activated protein kinase catalytic subunit alpha-1 isoform X1 [K07198; EC 2.7.11.31]
- PRKAA2 (126042390): 5'-AMP-activated protein kinase catalytic subunit alpha-2 isoform X1 [K07198; EC 2.7.11.31]
- MTOR (126041484): serine/threonine-protein kinase mTOR isoform X1 [K07203; EC 2.7.11.1]
- RPTOR (126044015): regulatory associated protein of mTOR [K07204]
- TSC1 (126052272): tuberous sclerosis 1 [K07206]
- TSC2 (126034317): tuberous sclerosis 2 [K07207]
- RHEB (126038044): Ras homolog enriched in brain [K07208]
- STK11 (126041753): serine/threonine-protein kinase STK11 isoform X1 [K07298; EC 2.7.11.1]
- CAMKK2 (126040767): calcium/calmodulin-dependent protein kinase kinase 2 isoform X1 [K07359; EC 2.7.11.17]
- KRAS (126047787): GTPase KRas [K07827]
- NRAS (126051882): GTPase NRas [K07828]
- RRAS2 (126047224): Ras-related protein R-Ras2 [K07830]
- MRAS (126040335): Ras-related protein M-Ras [K07831]
- RAB1A (126038777): Ras-related protein Rab-1A [K07874]
- RAB7A (126049642): ras-related protein Rab-7a [K07897; EC 3.6.5.2]
- RAB7B (126052109): ras-related protein Rab-7b isoform X1 [K07898]
- RAB8A (126041850): Ras-related protein Rab-8A [K07901]
- RAB33B (126044803): Ras-related protein Rab-33B [K07920]
- MLST8 (126033977): target of rapamycin complex subunit LST8 [K08266]
- HIF1A (126050720): hypoxia-inducible factor 1-alpha isoform X1 [K08268]
- ULK2 (126039411): serine/threonine-protein kinase ULK2 [K08269; EC 2.7.11.1]
- DDIT4 (126043122): DNA-damage-inducible transcript 4 [K08270]
- ATG13 (126049386): autophagy-related protein 13 [K08331]
- PIK3R4 (126045547): phosphoinositide 3-kinase regulatory subunit 4 [K08333; EC 2.7.11.1]
- BECN1 (126038595): beclin [K08334]
- ATG12 (126036195): ubiquitin-like protein ATG12 [K08336]
- ATG7 (126049791): ubiquitin-like modifier-activating enzyme ATG7 isoform X1 [K08337]
- ATG5 (126046110): autophagy protein 5 isoform X1 [K08339]
- GABARAP (126034646): gamma-aminobutyric acid receptor-associated protein [K08341]
- GABARAPL2 (126040417): gamma-aminobutyric acid receptor-associated protein-like 2 [K08341]
- 126047768: gamma-aminobutyric acid receptor-associated protein-like 1 [K08341]
- ATG4B (126039979): cysteine protease ATG4B isoform X1 [K08342; EC 3.4.22.-]
- ATG4C (126041511): cysteine protease ATG4C isoform X1 [K08342; EC 3.4.22.-]
- ATG4A (126050027): cysteine protease ATG4A [K08342; EC 3.4.22.-]
- ATG3 (126049121): LOW QUALITY PROTEIN: ubiquitin-like-conjugating enzyme ATG3 [K08343]
- STX7 (126038982): syntaxin 7 [K08488]
- STX17 (126051351): syntaxin 17 [K08491]
- SNAP29 (126040183): synaptosomal-associated protein 29 [K08509]
- VAMP8 (126051637): vesicle-associated membrane protein 8 [K08512]
- YKT6 (126051655): synaptobrevin homolog YKT6 [K08516]
- UBB (126039611): polyubiquitin-B isoform X1 [K08770]
- DAPK1 (126035907): death-associated protein kinase 1 isoform X1 [K08803; EC 2.7.11.1]
- 126040555: myosin light chain kinase 3-like isoform X1 [K08803; EC 2.7.11.1]
- DAPK3 (126041896): death-associated protein kinase 3 [K08803; EC 2.7.11.1]
- DAPK2 (126043666): death-associated protein kinase 2 isoform X1 [K08803; EC 2.7.11.1]
- ERN2 (126034094): serine/threonine-protein kinase/endoribonuclease IRE2 [K08852; EC 2.7.11.1, 3.1.26.-]
- ERN1 (126043356): serine/threonine-protein kinase/endoribonuclease IRE1 isoform X1 [K08852; EC 2.7.11.1, 3.1.26.-]
- EIF2AK3 (126052990): eukaryotic translation initiation factor 2-alpha kinase 3 [K08860; EC 2.7.11.1]
- 126043187: microtubule-associated proteins 1A/1B light chain 3C-like [K10435]
- MAP1LC3C (126051470): microtubule-associated proteins 1A/1B light chain 3C [K10435]
- BIRC6 (126051397): baculoviral IAP repeat-containing protein 6 isoform X1 [K10586; EC 2.3.2.23]
- HMGB1 (126048309): high mobility group protein B1 [K10802]
- SH3GLB1 (126042366): endophilin-B1 [K11248]
- TANK (126052914): TRAF family member-associated NF-kappa-B activator [K12650]
- SQSTM1 (126051095): sequestosome 1 [K14381]
- BNIP3 (126042979): BCL2/adenovirus E1B 19 kDa protein-interacting protein 3 [K15464]
- IRS1 (126039537): insulin receptor substrate 1 [K16172]
- 126050172: Ras-related GTP-binding protein A/B [K16185]
- EIF2AK4 (126049202): eIF-2-alpha kinase GCN2 isoform X1 [K16196; EC 2.7.11.1]
- RB1CC1 (126046345): RB1-inducible coiled-coil protein 1 [K17589]
- ZFYVE1 (126049274): zinc finger FYVE domain-containing protein 1 [K17603]
- IGBP1 (126050188): immunoglobulin-binding protein 1 [K17606]
- ATG10 (126036517): ubiquitin-like-conjugating enzyme ATG10 [K17888]
- ATG14 (126050564): beclin 1-associated autophagy-related key regulator [K17889]
- ATG16L1 (126039190): autophagy-related protein 16-1 [K17890]
- ATG2B (126050630): autophagy-related protein 2 [K17906]
- WIPI1 (126044155): WD repeat domain phosphoinositide-interacting protein 1 isoform X1 [K17908]
- AMBRA1 (126049384): activating molecule in BECN1-regulated autophagy protein 1 [K17985]
- NBR1 (126038226): next to BRCA1 gene 1 protein [K17987]
- PRKCQ (126044456): protein kinase C theta type isoform X1 [K18052; EC 2.7.11.13]
- MTMR4 (126039306): myotubularin-related protein 4 isoform X1 [K18082; EC 3.1.3.48, 3.1.3.64, 3.1.3.95]
- MTMR3 (126040184): myotubularin-related protein 3 isoform X1 [K18082; EC 3.1.3.48, 3.1.3.64, 3.1.3.95]
- MTMR14 (126049647): myotubularin-related protein 14 isoform X1 [K18086; EC 3.1.3.64, 3.1.3.95]
- RUBCN (126039438): run domain Beclin-1 interacting and cysteine-rich containing protein [K19330]
- ATG101 (126046614): autophagy-related protein 101 [K19730]
- OPTN (126044576): optineurin [K19946]
- VPS11 (126038825): vacuolar protein sorting-associated protein 11 homolog [K20179]
- VPS16 (126051660): vacuolar protein sorting-associated protein 16 homolog [K20180]
- VPS18 (126049499): vacuolar protein sorting-associated protein 18 homolog [K20181]
- VPS33A (126040959): vacuolar protein sorting-associated protein 33A isoform X1 [K20182]
- VPS39 (126049147): vam6/Vps39-like protein isoform X1 [K20183]
- VPS41 (126045390): vacuolar protein sorting-associated protein 41 homolog isoform X1 [K20184]
- SUPT20H (126048397): transcription factor SPT20 homolog [K21245]
- NRBF2 (126042502): nuclear receptor-binding factor 2 [K21246]
- TP53INP2 (126045317): tumor protein p53-inducible nuclear protein 2 [K21247]
- VMP1 (126040026): vacuole membrane protein 1 [K21248]
- UVRAG (126048142): UV radiation resistance-associated gene protein [K21249]
- TAX1BP1 (126037851): Tax1-binding protein 1 [K21347]
- CALCOCO2 (126038326): calcium-binding and coiled-coil domain-containing protein 2 [K21348]
- ULK1 (126040327): serine/threonine-protein kinase ULK1 isoform X1 [K21357; EC 2.7.11.1]
- WDFY3 (126044869): WD repeat and FYVE domain-containing protein 3 [K22262]
- WDR45B (126043824): WD repeat-containing protein 45 [K22991]
- PLEKHM1 (126038142): pleckstrin homology domain-containing family M member 1 [K23282]
- C9orf72 (126035873): guanine nucleotide exchange protein C9orf72 [K23609]
- WDR41 (126035667): WD repeat-containing protein 41 [K23610]
- SMCR8 (126033916): guanine nucleotide exchange protein SMCR8 [K23611]
- EPG5 (126036330): ectopic P granules protein 5 [K23883]
- GORASP1 (126038052): Golgi reassembly-stacking protein 1 isoform X1 [K26797]

The pathway described above: Autophagy - animal - Astur gentilis (Northern goshawk)
KEGG pathway agen04140
Class: Cellular Processes > Transport and catabolism

Autophagy (or macroautophagy) is a cellular catabolic pathway involving in protein degradation, organelle turnover, and non-selective breakdown of cytoplasmic components, which is evolutionarily conserved among eukaryotes and exquisitely regulated. This progress initiates with production of the autophagosome, a double-membrane intracellular structure of reticular origin that engulfs cytoplasmic contents and ultimately fuses with lysosomes for cargo degradation. Autophagy is regulated in response to extra- or intracellular stress and signals such as starvation, growth factor deprivation and ER stress. Constitutive level of autophagy plays an important role in cellular homeostasis and maintains quality control of essential cellular components.
